Butanoate metabolism in Desulfofarcimen acetoxidans DSM 771

Class: Lipid metabolism. Proteins placed by automatic annotation (unreviewed entries).

Member. Genes: Dtox_2137 (C8VZ55)
  butanoate + acetyl-CoA = butanoyl-CoA + acetate [RHEA:30071]
